MapMan bin: Protein translocation > mitochondrion > outer mitochondrion membrane TOM translocation system > component Tom40
Species: Durio zibethinus
Database: MapMan bin assignment (PLAZA 5.0)
Identifier: 23.2.1.6
Parent bin: Protein translocation > mitochondrion > outer mitochondrion membrane TOM translocation system

Genes assigned to this bin (3):
- Duzib052G0423
- Duzib132G0334
- Duzib248G1082
